One subsystem of AGORA2 Porphyromonas somerae DSM 23386, a genome-scale metabolic model of Porphyromonas somerae DSM 23386, version 2.01: 19 reactions and 21 genes.
Reactions are grouped by the subsystem they have in other AGORA2 strains.

1. L-aspartate oxidase, EC 1.4.3.16
   L-aspartate + H2O + O2 => Hydrogen peroxide + Ammonium + Oxaloacetate  (cytoplasm)
   Genes: g.29662.CDS.1828 or g.29662.CDS.1468
   MetaNetX MNXR81763

2. L-aspartate oxidase, EC 1.4.3.16
   L-aspartate + O2 => Hydrogen peroxide + H+ + Iminoaspartate  (cytoplasm)
   Genes: 1122975.3.1831.peg or 1122975.3.1897.peg
   MetaNetX MNXR81767

3. quinolinate synthase, EC 4.1.99.-
   Dihydroxyacetone phosphate + Iminoaspartate => 2 H2O + phosphate + quinolinate(2-)  (cytoplasm)
   Genes: 1122975.3.1833.peg
   MetaNetX MNXR84092

4. Nicotinate-Nucleotide Diphosphorylase (Carboxylating), EC 2.4.2.19
   2 H+ + 5-Phospho-alpha-D-ribose 1-diphosphate + quinolinate(2-) => CO2 + Nicotinate D-ribonucleotide + Diphosphate  (cytoplasm)
   Genes: 1122975.3.1832.peg
   Rhea 12736; KEGG R03348; MetaNetX MNXR101980

5. Nicotinate-Nucleotide Adenylyltransferase, EC 2.7.7.1, 2.7.7.18
   ATP + H+ + Nicotinate D-ribonucleotide => Deamino-NAD+ + Diphosphate  (cytoplasm)
   Rhea 22863; KEGG R03005; MetaNetX MNXR101978

6. NAD synthase (nh3), EC 6.3.1.5, 6.3.5.1
   ATP + Deamino-NAD+ + Ammonium => AMP + H+ + NAD+ + Diphosphate  (cytoplasm)
   Genes: 1122975.3.386.peg
   Rhea 21191; KEGG R00189; MetaNetX MNXR101897

7. NAD Synthase (Glutamine-Hydrolysing), EC 6.3.5.1
   ATP + Deamino-NAD+ + L-glutamine + H2O => AMP + L-glutamate + H+ + NAD+ + Diphosphate  (cytoplasm)
   Genes: g.29662.CDS.935
   Rhea 24387; KEGG R00257; MetaNetX MNXR97678

8. Nicotinate-nucleotide dimethylbenzimidazole phosphoribosyltransferase, EC 2.4.2.21
   5,6-Dimethylbenzimidazole + Nicotinate D-ribonucleotide => N1-(5-Phospho-alpha-D-ribosyl)-5,6-dimethylbenzimidazole + H+ + Nicotinate  (cytoplasm)
   Genes: g.29662.CDS.367
   MetaNetX MNXR3837

9. NAPRTase, EC 2.4.2.11
   H+ + Nicotinate + 5-Phospho-alpha-D-ribose 1-diphosphate => Nicotinate D-ribonucleotide + Diphosphate  (cytoplasm)
   Genes: g.29662.CDS.1854
   MetaNetX MNXR101910

10. Nicotinate D-Ribonucleotide Phosphohydrolase, EC 3.1.3.-, 3.1.3.5
   H2O + Nicotinate D-ribonucleotide => Nicotinate D-ribonucleoside + phosphate  (cytoplasm)
   Genes: g.29662.CDS.521
   Rhea 30938; KEGG R03346; MetaNetX MNXR102027

11. Nicotinate D-Ribonucleoside Kinase, EC 2.7.1.173
   ATP + Nicotinate D-ribonucleoside => ADP + H+ + Nicotinate D-ribonucleotide  (cytoplasm)
   Rhea 25571; KEGG R03347; MetaNetX MNXR101960

12. nucleotide phosphatase, EC 2.4.2.1
   H+ + Nicotinate + alpha-D-Ribose 1-phosphate <=> Nicotinate D-ribonucleoside + phosphate  (cytoplasm)
   Genes: g.29662.CDS.120 or g.29662.CDS.652
   MetaNetX MNXR3856

13. L-aspartate oxidase, EC 1.4.3.16
   L-aspartate + FMN => Reduced FMN + H+ + Iminoaspartate  (cytoplasm)
   Genes: 1122975.3.peg.1831 or 1122975.3.peg.1897

14. NAD Kinase, EC 2.7.1.23
   ATP + NAD+ => ADP + H+ + NADP+  (cytoplasm)
   Genes: g.29662.CDS.83
   Rhea 18632; KEGG R00104; MetaNetX MNXR101882

15. NAD kinase (dTTP), EC 2.7.1.23
   dTTP + NAD+ => dTDP + H+ + NADP+  (cytoplasm)
   Genes: g.29662.CDS.83
   MetaNetX MNXR94325

16. NMN phosphatase, EC 3.1.3.2
   ADP + H+ + NMN => ATP + N-Ribosylnicotinamide  (cytoplasm)
   Genes: g.29662.CDS.962
   MetaNetX MNXR4644

17. Purine-Nucleoside Phosphorylase, EC 2.4.2.-, 2.4.2.1
   phosphate + N-Ribosylnicotinamide <=> H+ + Nicotinamide + alpha-D-Ribose 1-phosphate  (cytoplasm)
   Genes: g.29662.CDS.120 or g.29662.CDS.652
   KEGG R02294; MetaNetX MNXR103048

18. nicotinamidase, EC 3.5.1.19
   H2O + Nicotinamide => Nicotinate + Ammonium  (cytoplasm)
   Genes: g.29662.CDS.777
   MetaNetX MNXR83458

19. NAD(P) transhydrogenase (B-specific), EC 1.6.1.1
   NAD+ + NADPH <=> NADH + NADP+  (cytoplasm)
   Genes: g.29662.CDS.249 or g.29662.CDS.638 or g.29662.CDS.1821
   MetaNetX MNXR3771

Genes: g.29662.CDS.1828, g.29662.CDS.1468, 1122975.3.1831.peg, 1122975.3.1897.peg, 1122975.3.peg.1831, 1122975.3.peg.1897, g.29662.CDS.83, 1122975.3.386.peg, g.29662.CDS.935, g.29662.CDS.1854, g.29662.CDS.962, g.29662.CDS.777, g.29662.CDS.367, 1122975.3.1832.peg, g.29662.CDS.120, g.29662.CDS.652, g.29662.CDS.521, 1122975.3.1833.peg, g.29662.CDS.249, g.29662.CDS.638, g.29662.CDS.1821

Subsystem: NAD metabolism